One subsystem of Photobacterium_phosphoreum_A12_bc58_testmultiplegenomes (TheMEMOLab/SalmonMicrobialGenomeAtlas_SMGA), a genome-scale metabolic model of Photobacterium phosphoreum: 13 reactions and 22 genes.

reaction | equation | compartment | EC | gene rule | PMID
N-acetylgalactosamine-6-phosphate amidohydrolase | N-Acetyl-D-galactosamine 6-phosphate + Water -> Acetate + D-galactosamine-6-phosphate | cytosol | - | Photobacterium_phosphoreum_A12_bc58__testmultiplegenomes.RAST.CDS.3432 or Photobacterium_phosphoreum_A12_bc58__testmultiplegenomes.RAST.CDS.3910 | -
Hexosaminidase | N,N-diacetylchitobiose + Water <-> 2 N-acetyl-D-glucosamine | cytosol | 3.2.1.52 | Photobacterium_phosphoreum_A12_bc58__testmultiplegenomes.RAST.CDS.1647 or Photobacterium_phosphoreum_A12_bc58__testmultiplegenomes.RAST.CDS.3425 or Photobacterium_phosphoreum_A12_bc58__testmultiplegenomes.RAST.CDS.1081 or Photobacterium_phosphoreum_A12_bc58__testmultiplegenomes.RAST.CDS.1646 | -
N-Acetylglucosamine Kinase | N-acetyl-D-glucosamine + ATP -> N-acetyl-D-glucosamine 6-phosphate(2-) + ADP + proton | cytosol | 2.7.1.59 | Photobacterium_phosphoreum_A12_bc58__testmultiplegenomes.RAST.CDS.2478 or Photobacterium_phosphoreum_A12_bc58__testmultiplegenomes.RAST.CDS.2479 | -
N-Acetylglucosamine-6-Phosphate Deacetylase | N-acetyl-D-glucosamine 6-phosphate(2-) + Water -> Acetate + D-Glucosamine 6-phosphate | cytosol | 3.5.1.25 | Photobacterium_phosphoreum_A12_bc58__testmultiplegenomes.RAST.CDS.3432 or Photobacterium_phosphoreum_A12_bc58__testmultiplegenomes.RAST.CDS.3910 | -
Glucosamine-6-Phosphate Deaminase | D-Glucosamine 6-phosphate + Water -> D-Fructose 6-phosphate + Ammonium | cytosol | 3.5.99.6 | Photobacterium_phosphoreum_A12_bc58__testmultiplegenomes.RAST.CDS.1644 | -
Glutamine-Fructose-6-Phosphate Transaminase | D-Fructose 6-phosphate + L-glutamine -> D-Glucosamine 6-phosphate + L-glutamate | cytosol | 2.6.1.16 | Photobacterium_phosphoreum_A12_bc58__testmultiplegenomes.RAST.CDS.652 or Photobacterium_phosphoreum_A12_bc58__testmultiplegenomes.RAST.CDS.653 | -
N-acetylmannosamine 6-phosphate epimerase | N-acetyl-D-mannosamine 6-phosphate(2-) <-> N-acetyl-D-glucosamine 6-phosphate(2-) | cytosol | 5.1.3.9 | Photobacterium_phosphoreum_A12_bc58__testmultiplegenomes.RAST.CDS.3900 | -
UDP-N-Acetylglucosamine Diphosphorylase | N-Acetyl-D-glucosamine 1-phosphate + proton + UTP -> Diphosphate + UDP-N-acetyl-alpha-D-glucosamine(2-) | cytosol | 2.7.7.23 | (Photobacterium_phosphoreum_A12_bc58__testmultiplegenomes.RAST.CDS.650 or Photobacterium_phosphoreum_A12_bc58__testmultiplegenomes.RAST.CDS.649) and (Photobacterium_phosphoreum_A12_bc58__testmultiplegenomes.RAST.CDS.649 or Photobacterium_phosphoreum_A12_bc58__testmultiplegenomes.RAST.CDS.650) | -
UDP-N-acetylglucosamine acyltransferase | (R)-3-Hydroxytetradecanoyl-[acyl-carrier protein] + UDP-N-acetyl-alpha-D-glucosamine(2-) <-> acyl carrier protein + UDP-3-O-(3-hydroxytetradecanoyl)-N-acetylglucosamine | cytosol | 2.3.1.129 | Photobacterium_phosphoreum_A12_bc58__testmultiplegenomes.RAST.CDS.3352 or (Photobacterium_phosphoreum_A12_bc58__testmultiplegenomes.RAST.CDS.4080 or Photobacterium_phosphoreum_A12_bc58__testmultiplegenomes.RAST.CDS.4079 or Photobacterium_phosphoreum_A12_bc58__testmultiplegenomes.RAST.CDS.2880) | -
UDP-N-acetylglucosamine 1-carboxyvinyltransferase (EC 2.5.1.7) | Phosphoenolpyruvate + UDP-N-acetyl-alpha-D-glucosamine(2-) <-> hydrogenphosphate + UDP-N-acetyl-3-O-(1-carboxyvinyl)-D-glucosamine | cytosol | 2.5.1.7 | Photobacterium_phosphoreum_A12_bc58__testmultiplegenomes.RAST.CDS.234 | -
N-acetylneuraminate synthase | N-acetyl-D-mannosamine + Water + Phosphoenolpyruvate -> N-acetylneuraminate + hydrogenphosphate | cytosol | - | Photobacterium_phosphoreum_A12_bc58__testmultiplegenomes.RAST.CDS.3134 | -
N-Acetylneuraminate lyase | N-acetylneuraminate -> N-acetyl-D-mannosamine + Pyruvate | cytosol | 4.1.3.3 | Photobacterium_phosphoreum_A12_bc58__testmultiplegenomes.RAST.CDS.3903 | -
N-Acetyl-D-Mannosamine Kinase | N-acetyl-D-mannosamine + ATP -> N-acetyl-D-mannosamine 6-phosphate(2-) + ADP + proton | cytosol | 2.7.1.60 | Photobacterium_phosphoreum_A12_bc58__testmultiplegenomes.RAST.CDS.3899 | -

Subsystem: Aminosugar metabolism